Riboflavin biosynthesis in Stackebrandtia endophytica

Class: Cofactor biosynthesis. Proteins placed by automatic annotation (unreviewed entries).

Sub-pathway: 2-hydroxy-3-oxobutyl phosphate from D-ribulose 5-phosphate
Step 1 of 1: 3,4-dihydroxy-2-butanone-4-phosphate synthase (EC 4.1.99.12); GTP cyclohydrolase II (EC 3.5.4.25). Genes: ribBA (FB566_0346, A0A543AQJ2)
  D-ribulose 5-phosphate = (2S)-2-hydroxy-3-oxobutyl phosphate + formate + H(+) [RHEA:18457]
  GTP + 4 H2O = 2,5-diamino-6-hydroxy-4-(5-phosphoribosylamino)-pyrimidine + formate + 2 phosphate + 3 H(+) [RHEA:23704]

Sub-pathway: 5-amino-6-(D-ribitylamino)uracil from GTP
Step 1 of 4: GTP cyclohydrolase II (EC 3.5.4.25). Genes: FB566_0388 (A0A543AQN6)
  GTP + 4 H2O = 2,5-diamino-6-hydroxy-4-(5-phosphoribosylamino)-pyrimidine + formate + 2 phosphate + 3 H(+) [RHEA:23704]

Sub-pathway: riboflavin from 2-hydroxy-3-oxobutyl phosphate and 5-amino-6-(D-ribitylamino)uracil
Step 1 of 2: 6,7-dimethyl-8-ribityllumazine synthase (EC 2.5.1.78). Genes: ribH (FB566_0345, A0A543AQP2)
  (2S)-2-hydroxy-3-oxobutyl phosphate + 5-amino-6-(D-ribitylamino)uracil = 6,7-dimethyl-8-(1-D-ribityl)lumazine + phosphate + 2 H2O + H(+) [RHEA:26152]
